AMP biosynthesis via salvage pathway in Bdellovibrio bacteriovorus

Class: Purine metabolism. Proteins placed by automatic annotation (unreviewed entries).

Sub-pathway: AMP from ADP
Step 1 of 1: adenylate kinase (EC 2.7.4.3). Genes: adk (AZI86_01935, A0A150WNB7)
  AMP + ATP = 2 ADP [RHEA:12973]

Sub-pathway: AMP from adenine
Step 1 of 1: adenine phosphoribosyltransferase (EC 2.4.2.7). Genes: apt (AZI86_10385, A0A150WSA3)
  AMP + diphosphate = 5-phospho-alpha-D-ribose 1-diphosphate + adenine [RHEA:16609]
